One subsystem of EMBL GEMs Sulfurimonas autotrophica DSM 16294, a genome-scale metabolic model of Sulfurimonas autotrophica DSM 16294: 36 reactions and 8 genes.
The model file names no subsystems; reactions are grouped by the subsystem or pathway that their identifiers have in BiGG, VMH, KEGG or MetaCyc, so a group may be only a fragment of its pathway.

1. Acyl-CoA dehydrogenase (hexanoyl-CoA), EC 1.3.99.3
   Flavin adenine dinucleotide oxidized + Hexanoyl-CoA (n-C6:0CoA) <-> Flavin adenine dinucleotide reduced + Trans-Hex-2-enoyl-CoA  (cytosol)

2. 3-hydroxyacyl-CoA dehydratase (3-hydroxyhexanoyl-CoA), EC 4.2.1.74
   (S)-3-Hydroxyhexanoyl-CoA <-> H2O + Trans-Hex-2-enoyl-CoA  (cytosol)
   Genes: WP_013327102.1

3. Acyl-CoA dehydrogenase (decanoyl-CoA), EC 1.3.99.3
   Decanoyl-CoA (n-C10:0CoA) + Flavin adenine dinucleotide oxidized <-> Trans-Dec-2-enoyl-CoA + Flavin adenine dinucleotide reduced  (cytosol)

4. 3-hydroxyacyl-CoA dehydratase (3-hydroxydecanoyl-CoA), EC 4.2.1.74
   (S)-3-Hydroxydecanoyl-CoA <-> Trans-Dec-2-enoyl-CoA + H2O  (cytosol)
   Genes: WP_013327102.1

5. Acyl-CoA dehydrogenase (tetradecanoyl-CoA), EC 1.3.99.3
   Flavin adenine dinucleotide oxidized + Tetradecanoyl-CoA (n-C14:0CoA) <-> Flavin adenine dinucleotide reduced + Trans-Tetradec-2-enoyl-CoA  (cytosol)

6. 3-cis-2-trans-enoyl-CoA isomerase, EC 5.3.3.8
   Tetradecenoyl-CoA (n-C14:1CoA) <-> Trans-Tetradec-2-enoyl-CoA  (cytosol)
   Genes: WP_013326783.1 or WP_013327102.1

7. 3-hydroxyacyl-CoA dehydratase (3-hydroxytetradecanoyl-CoA), EC 4.2.1.74
   (S)-3-Hydroxytetradecanoyl-CoA <-> H2O + Trans-Tetradec-2-enoyl-CoA  (cytosol)
   Genes: WP_013327102.1

8. 3-cis-2-trans-enoyl-CoA isomerase, EC 5.3.3.8
   Hexadecenoyl-CoA (n-C16:1CoA) <-> Trans-Hexadec-2-enoyl-CoA  (cytosol)
   Genes: WP_013326783.1 or WP_013327102.1

9. 3-hydroxyacyl-CoA dehydratase (3-hydroxyhexadecanoyl-CoA), EC 4.2.1.74
   (S)-3-Hydroxyhexadecanoyl-CoA <-> H2O + Trans-Hexadec-2-enoyl-CoA  (cytosol)
   Genes: WP_013327102.1

10. 3-cis-2-trans-enoyl-CoA isomerase, EC 5.3.3.8
   Octadecenoyl-CoA (n-C18:1CoA) <-> Trans-Octadec-2-enoyl-CoA  (cytosol)
   Genes: WP_013326783.1 or WP_013327102.1

11. 3-hydroxyacyl-CoA dehydratase (3-hydroxyoctadecanoyl-CoA), EC 4.2.1.134
   (S)-3-Hydroxyoctadecanoyl-CoA <-> H2O + Trans-Octadec-2-enoyl-CoA  (cytosol)
   Genes: WP_013327102.1

12. 3-hydroxyacyl-CoA dehydrogenase (3-oxohexanoyl-CoA), EC 1.1.1.35
   (S)-3-Hydroxyhexanoyl-CoA + Nicotinamide adenine dinucleotide -> 3-Oxohexanoyl-CoA + H+ + Nicotinamide adenine dinucleotide - reduced  (cytosol)
   Genes: WP_013326783.1

13. Acetyl-CoA C-acyltransferase (butanoyl-CoA) (r), EC 2.3.1.9
   Acetyl-CoA + Butanoyl-CoA <-> 3-Oxohexanoyl-CoA + Coenzyme A  (cytosol)

14. 3-hydroxyacyl-CoA dehydrogenase (3-oxodecanoyl-CoA), EC 1.1.1.35
   (S)-3-Hydroxydecanoyl-CoA + Nicotinamide adenine dinucleotide -> 3-Oxodecanoyl-CoA + H+ + Nicotinamide adenine dinucleotide - reduced  (cytosol)
   Genes: WP_013326783.1

15. 3-hydroxyacyl-CoA dehydrogenase (3-oxooctadecanoyl-CoA), EC 1.1.1.35
   (S)-3-Hydroxyoctadecanoyl-CoA + Nicotinamide adenine dinucleotide -> 3-Oxooctadecanoyl-CoA + H+ + Nicotinamide adenine dinucleotide - reduced  (cytosol)
   Genes: WP_013326783.1

16. Acetyl-CoA acyltransferase (hexadecanoyl-CoA), (r)
   3-Oxooctadecanoyl-CoA + Coenzyme A <-> Acetyl-CoA + Palmitoyl-CoA (n-C16:0CoA)  (cytosol)

17. Acetyl-CoA C-acetyltransferase, EC 2.3.1.9
   2 Acetyl-CoA <-> Acetoacetyl-CoA + Coenzyme A  (cytosol)

18. 3-hydroxyacyl-CoA dehydrogenase (acetoacetyl-CoA), EC 1.1.1.35
   Acetoacetyl-CoA + H+ + Nicotinamide adenine dinucleotide - reduced <-> (S)-3-Hydroxybutanoyl-CoA + Nicotinamide adenine dinucleotide  (cytosol)

19. 3-hydroxyacyl-CoA dehydratase (3-hydroxybutanoyl-CoA), EC 4.2.1.55
   (S)-3-Hydroxybutanoyl-CoA <-> Crotonoyl-CoA + H2O  (cytosol)
   Genes: WP_013327102.1

20. 3-hydroxyacyl-CoA dehydrogenase (acetoacetyl-CoA), EC 1.1.1.35
   (S)-3-Hydroxybutanoyl-CoA + Nicotinamide adenine dinucleotide -> Acetoacetyl-CoA + H+ + Nicotinamide adenine dinucleotide - reduced  (cytosol)
   Genes: WP_013326783.1

21. Acetyl-CoA C-acyltransferase (dodecanoyl-CoA) (r), EC 2.3.1.9
   Acetyl-CoA + Dodecanoyl-CoA (n-C12:0CoA) <-> 3-Oxotetradecanoyl-CoA + Coenzyme A  (cytosol)

22. 3-hydroxyacyl-CoA dehydrogenase (3-oxotetradecanoyl-CoA), EC 1.1.1.35
   3-Oxotetradecanoyl-CoA + H+ + Nicotinamide adenine dinucleotide - reduced <-> (S)-3-Hydroxytetradecanoyl-CoA + Nicotinamide adenine dinucleotide  (cytosol)

23. 3-hydroxyacyl-CoA dehydrogenase (3-oxotetradecanoyl-CoA), EC 1.1.1.35
   (S)-3-Hydroxytetradecanoyl-CoA + Nicotinamide adenine dinucleotide -> 3-Oxotetradecanoyl-CoA + H+ + Nicotinamide adenine dinucleotide - reduced  (cytosol)
   Genes: WP_013326783.1

24. Acetyl-CoA C-acyltransferase (tetradecanoyl-CoA) (r), EC 2.3.1.9
   Acetyl-CoA + Tetradecanoyl-CoA (n-C14:0CoA) <-> 3-Oxohexadecanoyl-CoA + Coenzyme A  (cytosol)

25. 3-hydroxyacyl-CoA dehydrogenase (3-oxohexadecanoyl-CoA), EC 1.1.1.35
   3-Oxohexadecanoyl-CoA + H+ + Nicotinamide adenine dinucleotide - reduced <-> (S)-3-Hydroxyhexadecanoyl-CoA + Nicotinamide adenine dinucleotide  (cytosol)

26. 3-hydroxyacyl-CoA dehydrogenase (3-oxohexadecanoyl-CoA), EC 1.1.1.35
   (S)-3-Hydroxyhexadecanoyl-CoA + Nicotinamide adenine dinucleotide -> 3-Oxohexadecanoyl-CoA + H+ + Nicotinamide adenine dinucleotide - reduced  (cytosol)
   Genes: WP_013326783.1

27. Acetyl-CoA carboxylase, EC 6.4.1.2
   Acetyl-CoA + ATP + Bicarbonate -> ADP + H+ + Malonyl-CoA + Phosphate  (cytosol)

28. Malonyl-CoA-ACP transacylase, EC 2.3.1.86
   Acyl carrier protein + Malonyl-CoA <-> Coenzyme A + Malonyl-[acyl-carrier protein]  (cytosol)
   Genes: WP_013326591.1

29. Fatty acid biosynthesis (n-C14:0)
   Acetoacetyl-ACP + 17 H+ + 5 Malonyl-[acyl-carrier protein] + 12 Nicotinamide adenine dinucleotide phosphate - reduced -> 5 Acyl carrier protein + 5 CO2 + 6 H2O + Myristoyl-ACP (n-C14:0ACP) + 12 Nicotinamide adenine dinucleotide phosphate  (cytosol)
   Genes: WP_013326339.1 and WP_013326371.1 and WP_013326373.1 and WP_013327274.1

30. Acetyl-CoA ACP transacylase, EC 2.3.1.86
   Acyl carrier protein + Acetyl-CoA <-> Acetyl-ACP + Coenzyme A  (cytosol)
   Genes: WP_013326321.1

31. Beta-ketoacyl-ACP synthase, EC 2.3.1.86
   Acetyl-ACP + H+ + Malonyl-[acyl-carrier protein] -> Acyl carrier protein + Acetoacetyl-ACP + CO2  (cytosol)
   Genes: WP_013326373.1

32. Fatty acid biosynthesis (n-C16:0)
   Acetoacetyl-ACP + 20 H+ + 6 Malonyl-[acyl-carrier protein] + 14 Nicotinamide adenine dinucleotide phosphate - reduced -> 6 Acyl carrier protein + 6 CO2 + 7 H2O + 14 Nicotinamide adenine dinucleotide phosphate + Palmitoyl-ACP (n-C16:0ACP)  (cytosol)
   Genes: WP_013326339.1 and WP_013326371.1 and WP_013326373.1 and WP_013327274.1

33. Fatty acid biosynthesis (n-C18:1)
   Acetoacetyl-ACP + 22 H+ + 7 Malonyl-[acyl-carrier protein] + 15 Nicotinamide adenine dinucleotide phosphate - reduced -> 7 Acyl carrier protein + 7 CO2 + 8 H2O + 15 Nicotinamide adenine dinucleotide phosphate + Cis-octadec-11-enoyl-[acyl-carrier protein] (n-C18:1)  (cytosol)
   Genes: WP_013326339.1 and WP_013326371.1 and WP_013326373.1 and WP_013327274.1

34. Beta-ketoacyl-ACP synthase (2), EC 2.3.1.180
   Acetyl-CoA + H+ + Malonyl-[acyl-carrier protein] -> Acetoacetyl-ACP + CO2 + Coenzyme A  (cytosol)
   Genes: WP_013326321.1

35. 3-hydroxyacyl-CoA dehydrogenase (3-oxododecanoyl-CoA), EC 1.1.1.35
   3-Oxododecanoyl-CoA + H+ + Nicotinamide adenine dinucleotide - reduced <-> (S)-3-Hydroxydodecanoyl-CoA + Nicotinamide adenine dinucleotide  (cytosol)

36. 3-hydroxyacyl-CoA dehydrogenase (3-oxododecanoyl-CoA), EC 1.1.1.35
   (S)-3-Hydroxydodecanoyl-CoA + Nicotinamide adenine dinucleotide -> 3-Oxododecanoyl-CoA + H+ + Nicotinamide adenine dinucleotide - reduced  (cytosol)
   Genes: WP_013326783.1

Subsystem: Membrane Lipid Metabolism